MapMan bin: Vesicle trafficking > Golgi-ER retrograde trafficking > vesicle tethering > COG tethering complex > component COG3
Species: Helianthus annuus
Database: MapMan bin assignment (PLAZA 5.0)
Identifier: 22.2.3.1.3
Parent bin: Vesicle trafficking > Golgi-ER retrograde trafficking > vesicle tethering > COG tethering complex

Genes assigned to this bin (1):
- HanXRQChr11g0323951
